Organism: Fischerella NIES-3754, genome GCF_001548455.1 (Cyanobacteriota); 23 of 26 orthologous groups of one pathway present.

- AlaS, Alanyl-tRNA synthetase (COG0013; EC 6.1.1.7): FIS3754_RS20135 (WP_062249270.1, 887 aa)
- AsnS, Aspartyl/asparaginyl-tRNA synthetase (COG0017; EC 6.1.1.22): FIS3754_RS03260 (WP_062243693.1, 463 aa)
- ArgS, Arginyl-tRNA synthetase (COG0018; EC 6.1.1.19): FIS3754_RS00200 (WP_062242635.1, 292 aa), FIS3754_RS12340 (WP_062247114.1, 585 aa)
- AspS, Aspartyl-tRNA synthetase (COG0173; EC 6.1.1.12): FIS3754_RS04325 (WP_062244207.1, 595 aa)
- CysS, Cysteinyl-tRNA synthetase (COG0215; EC 6.1.1.16): FIS3754_RS20210 (WP_062249291.1, 480 aa)
- GatA, Asp-tRNAAsn/Glu-tRNAGln amidotransferase A subunit or related amidase (COG0154; EC 6.3.5.7): FIS3754_RS03560 (WP_062243827.1, 485 aa), FIS3754_RS12915 (WP_062247201.1, 492 aa), FIS3754_RS16400 (WP_062248117.1, 463 aa), FIS3754_RS19950 (WP_062249209.1, 465 aa)
- GatB, Asp-tRNAAsn/Glu-tRNAGln amidotransferase B subunit (COG0064): FIS3754_RS11800 (WP_062246994.1, 491 aa)
- GatC, Asp-tRNAAsn/Glu-tRNAGln amidotransferase C subunit (COG0721): FIS3754_RS06310 (WP_009457928.1, 96 aa)
- GlyS, Glycyl-tRNA synthetase beta subunit (COG0751; EC 6.1.1.14): FIS3754_RS08630 (WP_062246006.1, 728 aa)
- GlyQ, Glycyl-tRNA synthetase alpha subunit (COG0752; EC 6.1.1.14): FIS3754_RS07025 (WP_062245516.1, 292 aa)
- HisS, Histidyl-tRNA synthetase (COG0124; EC 6.1.1.21): FIS3754_RS07745 (WP_062245769.1, 465 aa)
- IleS, Isoleucyl-tRNA synthetase (COG0060; EC 6.1.1.5): FIS3754_RS10280 (WP_062246519.1, 1093 aa), FIS3754_RS19880 (WP_062249187.1, 958 aa)
- LeuS, Leucyl-tRNA synthetase (COG0495; EC 6.1.1.4): FIS3754_RS15695 (WP_062247947.1, 859 aa)
- LysU, Lysyl-tRNA synthetase (class II) (COG1190; EC 6.1.1.6): FIS3754_RS23040 (WP_062250117.1, 508 aa)
- MetG, Methionyl-tRNA synthetase (COG0143; EC 6.1.1.10): FIS3754_RS14525 (WP_062247602.1, 531 aa)
- PheS, Phenylalanyl-tRNA synthetase alpha subunit (COG0016; EC 6.1.1.20): FIS3754_RS22425 (WP_009459940.1, 330 aa)
- PheT, Phenylalanyl-tRNA synthetase beta subunit (COG0072; EC 6.1.1.20): FIS3754_RS21785 (WP_062249744.1, 811 aa)
- ProS, Prolyl-tRNA synthetase (COG0442; EC 6.1.1.15): FIS3754_RS08200 (WP_062245894.1, 601 aa)
- SerS, Seryl-tRNA synthetase (COG0172; EC 6.1.1.11): FIS3754_RS17595 (WP_062248468.1, 426 aa)
- TrpS, Tryptophanyl-tRNA synthetase (COG0180; EC 6.1.1.2): FIS3754_RS23180 (WP_062250151.1, 337 aa)
- TyrS, Tyrosyl-tRNA synthetase (COG0162; EC 6.1.1.1): FIS3754_RS03505 (WP_062243801.1, 389 aa)
- ThrS, Threonyl-tRNA synthetase (COG0441; EC 6.1.1.3): FIS3754_RS03745 (WP_062243914.1, 403 aa), FIS3754_RS17890 (WP_062248545.1, 616 aa)
- ValS, Valyl-tRNA synthetase (COG0525; EC 6.1.1.9): FIS3754_RS03195 (WP_062243671.1, 1000 aa)
Not found in this genome: GRS1 (COG0423), LysS (COG1384), SepRS (COG2024)

Pathway or system: Aminoacyl-tRNA synthetases.
